Pathway: Aminoacyl-tRNA biosynthesis - Vibrio navarrensis
KEGG pathway vnv00970
Organism: Vibrio navarrensis (Prokaryotes > Bacteria > other Gammaproteobacteria > Vibrio)
Genes are placed on KEGG's reference pathway by orthology. The organism may not use every step.
Only part of this genome's gene assignments is listed here.
Class: Genetic Information Processing > Translation

Reactions:
- L-Alanine => L-Alanyl-tRNA. ATP + L-Alanine + tRNA(Ala) <=> AMP + Diphosphate + L-Alanyl-tRNA (R03038, EC 6.1.1.7). Catalysed by alanyl-tRNA synthetase: alaS (IF132_18190).
- L-Arginine => L-Arginyl-tRNA(Arg). ATP + L-Arginine + tRNA(Arg) <=> AMP + Diphosphate + L-Arginyl-tRNA(Arg) (R03646, EC 6.1.1.19). Catalysed by arginyl-tRNA synthetase: argS (IF132_11000).
- L-Asparagine => L-Asparaginyl-tRNA(Asn). ATP + L-Asparagine + tRNA(Asn) <=> AMP + Diphosphate + L-Asparaginyl-tRNA(Asn) (R03648, EC 6.1.1.22). Catalysed by asparaginyl-tRNA synthetase: asnS (IF132_09245).
- L-Glutamine => Glutaminyl-tRNA. ATP + L-Glutamine + tRNA(Gln) <=> AMP + Diphosphate + Glutaminyl-tRNA (R03652, EC 6.1.1.18). Catalysed by glutaminyl-tRNA synthetase: glnS (IF132_11150).
- Glycine => Glycyl-tRNA(Gly). ATP + Glycine + tRNA(Gly) <=> AMP + Diphosphate + Glycyl-tRNA(Gly) (R03654, EC 6.1.1.14). Catalysed by glycyl-tRNA synthetase alpha chain: glyQ (IF132_15395); glycyl-tRNA synthetase beta chain: glyS (IF132_15390).
- L-Histidine => L-Histidyl-tRNA(His). ATP + L-Histidine + tRNA(His) <=> AMP + Diphosphate + L-Histidyl-tRNA(His) (R03655, EC 6.1.1.21). Catalysed by histidyl-tRNA synthetase: hisS (IF132_12195).
- L-Isoleucine => L-Isoleucyl-tRNA(Ile). ATP + L-Isoleucine + tRNA(Ile) <=> AMP + Diphosphate + L-Isoleucyl-tRNA(Ile) (R03656, EC 6.1.1.5). Catalysed by isoleucyl-tRNA synthetase: ileS (IF132_12565).
- L-Leucine => L-Leucyl-tRNA. ATP + L-Leucine + tRNA(Leu) <=> AMP + Diphosphate + L-Leucyl-tRNA (R03657, EC 6.1.1.4). Catalysed by leucyl-tRNA synthetase: leuS (IF132_11695).
- L-Lysine => L-Lysyl-tRNA. ATP + L-Lysine + tRNA(Lys) <=> AMP + Diphosphate + L-Lysyl-tRNA (R03658, EC 6.1.1.6). Catalysed by lysyl-tRNA synthetase, class II: lysS (IF132_12655).
- L-Methionine => L-Methionyl-tRNA. ATP + L-Methionine + tRNA(Met) <=> AMP + Diphosphate + L-Methionyl-tRNA (R03659, EC 6.1.1.10). Catalysed by methionyl-tRNA synthetase: metG (IF132_20405).
- L-Methionyl-tRNA + 10-Formyltetrahydrofolate <=> Tetrahydrofolate + N-Formylmethionyl-tRNA (R03940, EC 2.1.2.9). Catalysed by methionyl-tRNA formyltransferase: fmt (IF132_15135).
- L-Phenylalanine => L-Phenylalanyl-tRNA(Phe). ATP + L-Phenylalanine + tRNA(Phe) <=> AMP + Diphosphate + L-Phenylalanyl-tRNA(Phe) (R03660, EC 6.1.1.20). Catalysed by phenylalanyl-tRNA synthetase alpha chain: pheS (IF132_08875); phenylalanyl-tRNA synthetase beta chain: pheT (IF132_08870).
- L-Proline => L-Prolyl-tRNA(Pro). ATP + L-Proline + tRNA(Pro) <=> AMP + Diphosphate + L-Prolyl-tRNA(Pro) (R03661, EC 6.1.1.15). Catalysed by prolyl-tRNA synthetase: IF132_19160.
- L-Serine => L-Seryl-tRNA(Ser). ATP + L-Serine + tRNA(Ser) <=> AMP + Diphosphate + L-Seryl-tRNA(Ser) (R03662, EC 6.1.1.11). Catalysed by seryl-tRNA synthetase: serS (IF132_20705).
- L-Threonine => L-Threonyl-tRNA(Thr). ATP + L-Threonine + tRNA(Thr) <=> AMP + Diphosphate + L-Threonyl-tRNA(Thr) (R03663, EC 6.1.1.3). Catalysed by threonyl-tRNA synthetase: thrS (IF132_21460).
- L-Tryptophan => L-Tryptophanyl-tRNA(Trp). ATP + L-Tryptophan + tRNA(Trp) <=> AMP + Diphosphate + L-Tryptophanyl-tRNA(Trp) (R03664, EC 6.1.1.2). Catalysed by tryptophanyl-tRNA synthetase: trpS (IF132_00175), trpS (IF132_16770).
- L-Aspartate => L-Aspartyl-tRNA(Asp). tRNA(Asp) + L-Aspartate + ATP <=> L-Aspartyl-tRNA(Asp) + Diphosphate + AMP (R05577, EC 6.1.1.12). Catalysed by aspartyl-tRNA synthetase: aspS (IF132_09935).
- L-Glutamate => L-Glutamyl-tRNA(Glu). tRNA(Glu) + L-Glutamate + ATP <=> L-Glutamyl-tRNA(Glu) + Diphosphate + AMP (R05578, EC 6.1.1.17). Catalysed by glutamyl-tRNA synthetase: gltX (IF132_11465).
- L-Serine => L-Seryl-tRNA(Sec). ATP + L-Serine + tRNA(Sec) <=> AMP + Diphosphate + L-Seryl-tRNA(Sec) (R08218, EC 6.1.1.11). Catalysed by seryl-tRNA synthetase: serS.

Other genes on the map:
- IF132_17780: tRNA-Asn [K14220]
- IF132_15040: tRNA-Asp [K14221]
- IF132_12410: tRNA-Trp [K14235]
- IF132_10620: tRNA-Tyr [K14236]
- IF132_16150: tRNA-Tyr [K14236]
